# Riboflavin metabolism - Natrinema sp. J7-2
KEGG pathway nat00740
Organism: Natrinema sp. J7-2 (Prokaryotes > Archaea > Methanobacteriota > Natrinema)
Projected from a reference pathway through KEGG orthologs, so not all of it need apply to this organism.
Only part of this genome's gene assignments is listed here.
Class: Metabolism > Metabolism of cofactors and vitamins

Riboflavin biosynthesis, fungi, GTP => riboflavin/FMN/FAD (module M00911, partly present)
(1) GTP => 2,5-Diamino-6-(5-phospho-D-ribosylamino)pyrimidin-4(3H)-one. Reaction R00425.
(2) 2,5-Diamino-6-(5-phospho-D-ribosylamino)pyrimidin-4(3H)-one => 2,5-Diamino-6-(5-phospho-D-ribitylamino)pyrimidin-4(3H)-one. 2,5-Diamino-6-(5-phospho-D-ribosylamino)pyrimidin-4(3H)-one + NADH + H+ <=> 2,5-Diamino-6-(5-phospho-D-ribitylamino)pyrimidin-4(3H)-one + NAD+ (R09375, EC 1.1.1.302). Catalysed by 2,5-diamino-6-(ribosylamino)-4(3H)-pyrimidinone 5'-phosphate reductase: NJ7G_1457. Alternatively: 2,5-Diamino-6-(5-phospho-D-ribosylamino)pyrimidin-4(3H)-one + NADPH + H+ <=> 2,5-Diamino-6-(5-phospho-D-ribitylamino)pyrimidin-4(3H)-one + NADP+ (R09376, EC 1.1.1.302). Catalysed by 2,5-diamino-6-(ribosylamino)-4(3H)-pyrimidinone 5'-phosphate reductase: NJ7G_1457.
(3) 2,5-Diamino-6-(5-phospho-D-ribitylamino)pyrimidin-4(3H)-one => 5-Amino-6-(5'-phospho-D-ribitylamino)uracil. Reaction R09377.
(4) 5-Amino-6-(5'-phospho-D-ribitylamino)uracil => 5-Amino-6-(1-D-ribitylamino)uracil. Reaction R07280.
(5) New starting compound: D-Ribulose 5-phosphate => L-3,4-Dihydroxybutan-2-one 4-phosphate. D-Ribulose 5-phosphate <=> L-3,4-Dihydroxybutan-2-one 4-phosphate + Formate (R07281, EC 4.1.99.12). Catalysed by 3,4-dihydroxy 2-butanone 4-phosphate synthase: NJ7G_1687.
(6) 5-Amino-6-(1-D-ribitylamino)uracil + L-3,4-Dihydroxybutan-2-one 4-phosphate => 6,7-Dimethyl-8-(D-ribityl)lumazine. 5-Amino-6-(1-D-ribitylamino)uracil + L-3,4-Dihydroxybutan-2-one 4-phosphate <=> 6,7-Dimethyl-8-(D-ribityl)lumazine + 2 H2O + Orthophosphate (R04457, EC 2.5.1.78). Catalysed by 6,7-dimethyl-8-ribityllumazine synthase: NJ7G_3743.
(7) 6,7-Dimethyl-8-(D-ribityl)lumazine => Riboflavin. 2 6,7-Dimethyl-8-(D-ribityl)lumazine <=> Riboflavin + 5-Amino-6-(1-D-ribitylamino)uracil (R00066, EC 2.5.1.9). Catalysed by riboflavin synthase: NJ7G_2749.
(8) Riboflavin => FMN. Reaction R00549.
(9) FMN => FAD. ATP + FMN <=> Diphosphate + FAD (R00161, EC 2.7.7.2). Catalysed by FAD synthetase: NJ7G_0456, NJ7G_1235.

Further reactions
GTP => 2-Amino-5-formylamino-6-(5-phospho-D-ribosylamino)pyrimidin-4(3H)-one. GTP + 3 H2O <=> 2-Amino-5-formylamino-6-(5-phospho-D-ribosylamino)pyrimidin-4(3H)-one + 2 Orthophosphate (R07306, EC 3.5.4.29). Catalysed by GTP cyclohydrolase IIa: NJ7G_0632, NJ7G_3305.
Riboflavin => FMN. CTP + Riboflavin <=> CDP + FMN (R08574, EC 2.7.1.161). Catalysed by riboflavin kinase, archaea type: NJ7G_1689.
Reduced FMN => Dimethylbenzimidazole. Reduced FMN + Oxygen <=> Dimethylbenzimidazole + D-Erythrose 4-phosphate + H2O (R09083, EC 1.13.11.79). Catalysed by 5,6-dimethylbenzimidazole synthase: NJ7G_1056.
Dimethylallyl diphosphate => Dimethylallyl phosphate. Dimethylallyl diphosphate + H2O <=> Dimethylallyl phosphate + Orthophosphate (R12896, EC 3.6.1.-). Catalysed by ADP-ribose diphosphatase: NJ7G_2916, NJ7G_4004.
Prenol => Dimethylallyl phosphate. Prenol + ATP <=> Dimethylallyl phosphate + ADP (R12897, EC 2.7.1.-). Catalysed by hydroxyethylthiazole kinase: NJ7G_0298.
